# Protein biosynthesis > organelle machinery > translation initiation > initiation factor (IF-3)

Organism: Oryza sativa Japonica Group
Source: MapMan bin assignment (MapMan store resource 541)

Genes assigned to this bin (2):
- LOC4327978 (translation initiation factor IF3-1, mitochondrial)
- LOC4330995 (translation initiation factor IF3-4, chloroplastic)

Identifier: 17.6.3.4
Parent bin: Protein biosynthesis > organelle machinery > translation initiation
